# Carbohydrate metabolism > oligosaccharide metabolism > raffinose synthase

Organism: Medicago truncatula
Source: MapMan bin assignment (PLAZA 5.0)

Genes assigned to this bin (3):
- Medtr3g077280
- Medtr4g105250
- Medtr6g004880

Identifier: 3.4.2
Parent bin: Carbohydrate metabolism > oligosaccharide metabolism
